A KEGG organism pathway
Organism: Cebus imitator (Panamanian white-faced capuchin) (Eukaryotes > Animals > Mammals > Primates)
Projected from a reference pathway through KEGG orthologs, so not all of it need apply to this organism.

## Reactions
1D-myo-Inositol 3-phosphate => myo-Inositol. 1D-myo-Inositol 3-phosphate + H2O <=> myo-Inositol + Orthophosphate (R01187, EC 3.1.3.25). Catalysed by myo-inositol-1(or 4)-monophosphatase: IMPA2 (108282498), IMPA1 (108299510), 119470101.
myo-Inositol + CDP-diacylglycerol => 1-Phosphatidyl-D-myo-inositol. CDP-diacylglycerol + myo-Inositol <=> CMP + 1-Phosphatidyl-D-myo-inositol (R01802, EC 2.7.8.11). Catalysed by CDP-diacylglycerol--inositol 3-phosphatidyltransferase: CDIPT (108296650).
1-Phosphatidyl-D-myo-inositol => 1,2-Diacyl-sn-glycerol + Inositol 1-phosphate. 1-Phosphatidyl-D-myo-inositol + H2O <=> Inositol 1-phosphate + 1,2-Diacyl-sn-glycerol (R03332, EC 3.1.4.11). Catalysed by phosphatidylinositol phospholipase C, gamma-1: PLCG1 (108291487); phosphatidylinositol phospholipase C, delta: PLCD1 (108289115), PLCD4 (108309061), PLCD3 (108318329); phosphatidylinositol phospholipase C, beta: PLCB1 (108300913), PLCB4 (108300966), PLCB2 (108306142), PLCB3 (108310295); phosphatidylinositol phospholipase C, gamma-2: PLCG2 (108313460); phosphatidylinositol phospholipase C, epsilon: 108281689; phosphatidylinositol phospholipase C, zeta: PLCZ1 (108304639).
Inositol 1-phosphate => myo-Inositol. Inositol 1-phosphate + H2O <=> myo-Inositol + Orthophosphate (R01185, EC 3.1.3.25). Catalysed by myo-inositol-1(or 4)-monophosphatase: IMPA2, IMPA1, 119470101.
1,2-Diacyl-sn-glycerol => Phosphatidate. ATP + 1,2-Diacyl-sn-glycerol <=> ADP + Phosphatidate (R02240, EC 2.7.1.107). Catalysed by diacylglycerol kinase (ATP): DGKI (108286456), 108290525, DGKK (108293055), DGKA (108296803), DGKZ (108304870), DGKH (108309691), DGKD (108310637), DGKG (108311109), DGKE (108311416), DGKQ (108311546).
Phosphatidate => CDP-diacylglycerol. CTP + Phosphatidate <=> Diphosphate + CDP-diacylglycerol (R01799, EC 2.7.7.41). Catalysed by phosphatidate cytidylyltransferase: CDS2 (108300992), CDS1 (108305574).
1-Phosphatidyl-D-myo-inositol => 1-Phosphatidyl-1D-myo-inositol 4-phosphate. ATP + 1-Phosphatidyl-D-myo-inositol <=> ADP + 1-Phosphatidyl-1D-myo-inositol 4-phosphate (R03361, EC 2.7.1.67). Catalysed by phosphatidylinositol 4-kinase A: PI4KA (108296208); phosphatidylinositol 4-kinase type 2: PI4K2A (108285502), PI4K2B (108296041); phosphatidylinositol 4-kinase B: PI4KB (108316436).
1-Phosphatidyl-1D-myo-inositol 4-phosphate => 1-Phosphatidyl-D-myo-inositol 4,5-bisphosphate. ATP + 1-Phosphatidyl-1D-myo-inositol 4-phosphate <=> ADP + 1-Phosphatidyl-D-myo-inositol 4,5-bisphosphate (R03469, EC 2.7.1.68). Catalysed by 1-phosphatidylinositol-4-phosphate 5-kinase: PIP5K1C (108288466), PIP5K1B (108314503), PIP5K1A (108316440).
1-Phosphatidyl-D-myo-inositol 4,5-bisphosphate => D-myo-Inositol 1,4,5-trisphosphate + 1,2-Diacyl-sn-glycerol. 1-Phosphatidyl-D-myo-inositol 4,5-bisphosphate + H2O <=> D-myo-Inositol 1,4,5-trisphosphate + 1,2-Diacyl-sn-glycerol (R03435, EC 3.1.4.11). Catalysed by phosphatidylinositol phospholipase C, gamma-1: PLCG1; phosphatidylinositol phospholipase C, delta: PLCD1, PLCD4, PLCD3; phosphatidylinositol phospholipase C, beta: PLCB1, PLCB4, PLCB2, PLCB3; phosphatidylinositol phospholipase C, gamma-2: PLCG2; phosphatidylinositol phospholipase C, epsilon: 108281689; phosphatidylinositol phospholipase C, zeta: PLCZ1.
D-myo-Inositol 1,4,5-trisphosphate => 1D-myo-Inositol 1,4-bisphosphate. D-myo-Inositol 1,4,5-trisphosphate + H2O <=> 1D-myo-Inositol 1,4-bisphosphate + Orthophosphate (R03394, EC 3.1.3.56). Catalysed by inositol polyphosphate 5-phosphatase INPP5A: INPP5A (108292591).
1D-myo-Inositol 1,4-bisphosphate => myo-Inositol 4-phosphate. 1D-myo-Inositol 1,3,4-trisphosphate + H2O <=> D-myo-Inositol 3,4-bisphosphate + Orthophosphate (R03427, EC 3.1.3.57). Catalysed by inositol polyphosphate 1-phosphatase: INPP1 (108284056).
myo-Inositol 4-phosphate => myo-Inositol. myo-Inositol 4-phosphate + H2O <=> myo-Inositol + Orthophosphate (R01186, EC 3.1.3.25). Catalysed by myo-inositol-1(or 4)-monophosphatase: IMPA2, IMPA1, 119470101.
D-myo-Inositol 1,4,5-trisphosphate => 1D-myo-Inositol 1,3,4,5-tetrakisphosphate. ATP + D-myo-Inositol 1,4,5-trisphosphate <=> ADP + 1D-myo-Inositol 1,3,4,5-tetrakisphosphate (R03433, EC 2.7.1.127). Catalysed by 1D-myo-inositol-triphosphate 3-kinase: ITPKC (108285769), ITPKB (108302746), ITPKA (108306189).
1D-myo-Inositol 1,3,4,5-tetrakisphosphate => 1D-myo-Inositol 1,3,4-trisphosphate. 1D-myo-Inositol 1,3,4,5-tetrakisphosphate + H2O <=> 1D-myo-Inositol 1,3,4-trisphosphate + Orthophosphate (R03430, EC 3.1.3.56). Catalysed by inositol polyphosphate 5-phosphatase INPP5A: INPP5A.
1D-myo-Inositol 1,3,4-trisphosphate => D-myo-Inositol 3,4-bisphosphate. 1D-myo-Inositol 1,4-bisphosphate + H2O <=> myo-Inositol 4-phosphate + Orthophosphate (R03393, EC 3.1.3.57). Catalysed by inositol polyphosphate 1-phosphatase: INPP1.
1D-myo-Inositol 1,3,4-trisphosphate => 1D-myo-Inositol 1,3,4,6-tetrakisphosphate. ATP + 1D-myo-Inositol 1,3,4-trisphosphate <=> ADP + 1D-myo-Inositol 1,3,4,6-tetrakisphosphate (R03429, EC 2.7.1.159). Catalysed by inositol-1,3,4-trisphosphate 5/6-kinase / inositol-tetrakisphosphate 1-kinase: ITPK1 (108316845).
1D-myo-Inositol 1,3,4,6-tetrakisphosphate => 1D-myo-Inositol 1,3,4,5,6-pentakisphosphate. ATP + 1D-myo-Inositol 1,3,4,6-tetrakisphosphate <=> ADP + 1D-myo-Inositol 1,3,4,5,6-pentakisphosphate (R03478, EC 2.7.1.140). Catalysed by inositol-polyphosphate multikinase: IPMK (108313738).
1D-myo-Inositol 1,3,4,5,6-pentakisphosphate => Phytic acid. Phytic acid + ADP <=> 1D-myo-Inositol 1,3,4,5,6-pentakisphosphate + ATP (R05202, EC 2.7.1.158). Catalysed by inositol-pentakisphosphate 2-kinase: IPPK (108296495).
Phytic acid => 1-Diphosinositol pentakisphosphate. ATP + Phytic acid <=> ADP + 1-Diphosinositol pentakisphosphate (R05799, EC 2.7.4.24). Catalysed by inositol-hexakisphosphate/diphosphoinositol-pentakisphosphate 1-kinase: PPIP5K2 (108291411), PPIP5K1 (108316326).
1-Diphosinositol pentakisphosphate => 1D-myo-Inositol 1,5-bis(diphosphate) 2,3,4,6-tetrakisphosphate. ATP + 1-Diphosinositol pentakisphosphate <=> ADP + 1D-myo-Inositol 1,5-bis(diphosphate) 2,3,4,6-tetrakisphosphate (R10548, EC 2.7.4.21). Catalysed by inositol-hexakisphosphate 5-kinase: IP6K1 (108285456), IP6K2 (108291586), IP6K3 (108300030).
Phytic acid => 5-PP-InsP5. ATP + Phytic acid <=> ADP + 5-PP-InsP5 (R09087, EC 2.7.4.21). Catalysed by inositol-hexakisphosphate 5-kinase: IP6K1, IP6K2, IP6K3.
5-PP-InsP5 => 1D-myo-Inositol 1,5-bis(diphosphate) 2,3,4,6-tetrakisphosphate. ATP + 5-PP-InsP5 <=> ADP + 1D-myo-Inositol 1,5-bis(diphosphate) 2,3,4,6-tetrakisphosphate (R08964, EC 2.7.4.24). Catalysed by inositol-hexakisphosphate/diphosphoinositol-pentakisphosphate 1-kinase: PPIP5K2, PPIP5K1.
1D-myo-Inositol 1,3,4-trisphosphate => D-myo-Inositol 1,3-bisphosphate. 1D-myo-Inositol 1,3,4-trisphosphate + H2O <=> D-myo-Inositol 1,3-bisphosphate + Orthophosphate (R10950, EC 3.1.3.66). Catalysed by inositol polyphosphate-4-phosphatase: INPP4A (108301015), INPP4B (108307316).
D-myo-Inositol 1,3-bisphosphate => Inositol 1-phosphate. D-myo-Inositol 1,3-bisphosphate + H2O <=> Inositol 1-phosphate + Orthophosphate (R03330, EC 3.1.3.64). Catalysed by myotubularin: MTM1 (108284236).
1D-myo-Inositol 1,3,4,5-tetrakisphosphate => 1D-myo-Inositol 1,3,4,5,6-pentakisphosphate. ATP + 1D-myo-Inositol 1,3,4,5-tetrakisphosphate <=> ADP + 1D-myo-Inositol 1,3,4,5,6-pentakisphosphate (R10953, EC 2.7.1.151). Catalysed by inositol-polyphosphate multikinase: IPMK.
D-myo-Inositol 1,4,5-trisphosphate => 1D-myo-Inositol 1,4,5,6-tetrakisphosphate. ATP + D-myo-Inositol 1,4,5-trisphosphate <=> ADP + 1D-myo-Inositol 1,4,5,6-tetrakisphosphate (R05800, EC 2.7.1.151). Catalysed by inositol-polyphosphate multikinase: IPMK.
1D-myo-Inositol 1,4,5,6-tetrakisphosphate => 1D-myo-Inositol 1,3,4,5,6-pentakisphosphate. ATP + 1D-myo-Inositol 1,4,5,6-tetrakisphosphate <=> ADP + 1D-myo-Inositol 1,3,4,5,6-pentakisphosphate (R05801, EC 2.7.1.151). Catalysed by inositol-polyphosphate multikinase: IPMK.
1-Phosphatidyl-D-myo-inositol 4,5-bisphosphate => 1-Phosphatidyl-1D-myo-inositol 4-phosphate. 1-Phosphatidyl-D-myo-inositol 4,5-bisphosphate + H2O <=> 1-Phosphatidyl-1D-myo-inositol 4-phosphate + Orthophosphate (R04404, EC 3.1.3.36). Catalysed by inositol polyphosphate 5-phosphatase INPP5B/F: OCRL (108288556), INPP5B (108290049); inositol polyphosphate 5-phosphatase INPP5E: INPP5E (108287316); synaptojanin: SYNJ1 (108302492), SYNJ2 (108311209).
1-Phosphatidyl-1D-myo-inositol 4-phosphate => 1-Phosphatidyl-1D-myo-inositol 3,4-bisphosphate. ATP + 1-Phosphatidyl-1D-myo-inositol 4-phosphate <=> ADP + 1-Phosphatidyl-1D-myo-inositol 3,4-bisphosphate (R05795, EC 2.7.1.154). Catalysed by phosphatidylinositol-4-phosphate 3-kinase: PIK3C2B (108302033), PIK3C2A (108302257), PIK3C2G (108304622); phosphoinositide-3-kinase regulatory subunit alpha/beta/delta: PIK3R2 (108284538), PIK3R1 (108295514), PIK3R3 (108312772).
1-Phosphatidyl-1D-myo-inositol 3,4-bisphosphate => 1-Phosphatidyl-1D-myo-inositol 3-phosphate. D-myo-Inositol 3,4-bisphosphate + H2O <=> 1D-myo-Inositol 3-phosphate + Orthophosphate (R04372, EC 3.1.3.66). Catalysed by inositol polyphosphate-4-phosphatase: INPP4A, INPP4B.
1-Phosphatidyl-1D-myo-inositol 3-phosphate => 1-Phosphatidyl-D-myo-inositol. 1-Phosphatidyl-1D-myo-inositol 3-phosphate + H2O <=> 1-Phosphatidyl-D-myo-inositol + Orthophosphate (R03363, EC 3.1.3.64, 3.1.3.67). Catalysed by myotubularin: MTM1; phosphatidylinositol-3,4,5-trisphosphate 3-phosphatase and dual-specificity protein phosphatase PTEN: PTEN (108309821).
1-Phosphatidyl-D-myo-inositol => 1-Phosphatidyl-1D-myo-inositol 3-phosphate. ATP + 1-Phosphatidyl-D-myo-inositol <=> ADP + 1-Phosphatidyl-1D-myo-inositol 3-phosphate (R03362, EC 2.7.1.137, 2.7.1.154). Catalysed by phosphatidylinositol 3-kinase: PIK3C3 (108305170); phosphatidylinositol-4-phosphate 3-kinase: PIK3C2B, PIK3C2A, PIK3C2G; phosphoinositide-3-kinase regulatory subunit alpha/beta/delta: PIK3R2, PIK3R1, PIK3R3.
1-Phosphatidyl-1D-myo-inositol 3-phosphate => 1-Phosphatidyl-1D-myo-inositol 3,5-bisphosphate. ATP + 1-Phosphatidyl-1D-myo-inositol 3-phosphate <=> ADP + 1-Phosphatidyl-1D-myo-inositol 3,5-bisphosphate (R05802, EC 2.7.1.150). Catalysed by 1-phosphatidylinositol-3-phosphate 5-kinase: PIKFYVE (108316723).
1-Phosphatidyl-1D-myo-inositol 3,5-bisphosphate => 1-Phosphatidyl-1D-myo-inositol 5-phosphate. 1-Phosphatidyl-1D-myo-inositol 3,5-bisphosphate + H2O <=> 1-Phosphatidyl-1D-myo-inositol 5-phosphate + Orthophosphate (R10928, EC 3.1.3.95). Catalysed by myotubularin: MTM1; myotubularin-related protein 1/2: MTMR1 (108284237), MTMR2 (108287102); myotubularin-related protein 3/4: MTMR3 (108283333), MTMR4 (108312053); myotubularin-related protein 6/7/8: MTMR8 (108291699), MTMR6 (108310490), MTMR7 (108311980); myotubularin-related protein 14: MTMR14 (108284687).
1-Phosphatidyl-1D-myo-inositol 5-phosphate => 1-Phosphatidyl-D-myo-inositol 4,5-bisphosphate. ATP + 1-Phosphatidyl-1D-myo-inositol 5-phosphate <=> ADP + 1-Phosphatidyl-D-myo-inositol 4,5-bisphosphate (R05803, EC 2.7.1.149). Catalysed by 1-phosphatidylinositol-5-phosphate 4-kinase: PIP4K2B (108281588), PIP4K2A (108309304), PIP4K2C (108309660), 108310962.
1-Phosphatidyl-D-myo-inositol 4,5-bisphosphate => Phosphatidylinositol-3,4,5-trisphosphate. ATP + 1-Phosphatidyl-D-myo-inositol 4,5-bisphosphate <=> ADP + Phosphatidylinositol-3,4,5-trisphosphate (R04545, EC 2.7.1.153). Catalysed by phosphatidylinositol-4,5-bisphosphate 3-kinase catalytic subunit alpha/beta/delta: PIK3CD (108286022), PIK3CA (108287732), PIK3CB (108300786); phosphoinositide-3-kinase regulatory subunit alpha/beta/delta: PIK3R2, PIK3R1, PIK3R3.
Phosphatidylinositol-3,4,5-trisphosphate => 1-Phosphatidyl-D-myo-inositol 4,5-bisphosphate. Phosphatidylinositol-3,4,5-trisphosphate + H2O <=> 1-Phosphatidyl-D-myo-inositol 4,5-bisphosphate + Orthophosphate (R04513, EC 3.1.3.67). Catalysed by phosphatidylinositol-3,4,5-trisphosphate 3-phosphatase and dual-specificity protein phosphatase PTEN: PTEN.
1-Phosphatidyl-D-myo-inositol 4,5-bisphosphate => 1-Phosphatidyl-1D-myo-inositol 5-phosphate. 1-Phosphatidyl-D-myo-inositol 4,5-bisphosphate + H2O <=> 1-Phosphatidyl-1D-myo-inositol 5-phosphate + Orthophosphate (R08981, EC 3.1.3.78). Catalysed by phosphatidylinositol-4,5-bisphosphate 4-phosphatase: PIP4P2 (108310883), PIP4P1 (108311932).
Phosphatidylinositol-3,4,5-trisphosphate => 1-Phosphatidyl-1D-myo-inositol 3,4-bisphosphate. Phosphatidylinositol-3,4,5-trisphosphate + H2O <=> 1-Phosphatidyl-1D-myo-inositol 3,4-bisphosphate + Orthophosphate (R09827, EC 3.1.3.36, 3.1.3.86). Catalysed by inositol polyphosphate 5-phosphatase INPP5B/F: OCRL, INPP5B; phosphatidylinositol-3,4,5-trisphosphate 5-phosphatase 1: INPP5D (108310618); phosphatidylinositol-3,4,5-trisphosphate 5-phosphatase 2: INPPL1 (108307534); inositol polyphosphate 5-phosphatase INPP5E: INPP5E; synaptojanin: SYNJ1, SYNJ2.
1-Phosphatidyl-1D-myo-inositol 3,4-bisphosphate => 1-Phosphatidyl-1D-myo-inositol 4-phosphate. 1-Phosphatidyl-1D-myo-inositol 3,4-bisphosphate + H2O <=> 1-Phosphatidyl-1D-myo-inositol 4-phosphate + Orthophosphate (R06875, EC 3.1.3.64). Catalysed by myotubularin: MTM1.
1-Phosphatidyl-1D-myo-inositol 4-phosphate => 1,2-Diacyl-sn-glycerol + 1D-myo-Inositol 1,4-bisphosphate. 1-Phosphatidyl-1D-myo-inositol 4-phosphate + H2O <=> 1D-myo-Inositol 1,4-bisphosphate + 1,2-Diacyl-sn-glycerol (R10952, EC 3.1.4.11). Catalysed by phosphatidylinositol phospholipase C, gamma-1: PLCG1; phosphatidylinositol phospholipase C, delta: PLCD1, PLCD4, PLCD3; phosphatidylinositol phospholipase C, beta: PLCB1, PLCB4, PLCB2, PLCB3; phosphatidylinositol phospholipase C, gamma-2: PLCG2; phosphatidylinositol phospholipase C, epsilon: 108281689; phosphatidylinositol phospholipase C, zeta: PLCZ1.
1-Phosphatidyl-1D-myo-inositol 4-phosphate => 1-Phosphatidyl-D-myo-inositol. 1-Phosphatidyl-1D-myo-inositol 4-phosphate + H2O <=> 1-Phosphatidyl-D-myo-inositol + Orthophosphate (R11680, EC 3.1.3.-). Catalysed by phosphatidylinositol 4-phosphatase: SACM1L (108305582); phosphatidylinositol 4-phosphatase: INPP5F (108289570).
1-Phosphatidyl-D-myo-inositol => 1-Phosphatidyl-1D-myo-inositol 5-phosphate. ATP + 1-Phosphatidyl-D-myo-inositol <=> ADP + 1-Phosphatidyl-1D-myo-inositol 5-phosphate (R10951, EC 2.7.1.150). Catalysed by 1-phosphatidylinositol-3-phosphate 5-kinase: PIKFYVE.

## Other genes on the map
CALM3 (108283821): calmodulin-3 [K02183]
CALM2 (108292098): calmodulin-2 isoform X1 [K02183]
CALML5 (108292329): calmodulin-like protein 5 [K02183]
CALML3 (108292331): calmodulin-like protein 3 [K02183]
CALML4 (108292617): LOW QUALITY PROTEIN: calmodulin-like protein 4 [K02183]
CALML6 (108314009): calmodulin-like protein 6 [K02183]
PRKCA (108281637): protein kinase C alpha type [K02677; EC 2.7.11.13]
ITPR1 (108292033): inositol 1,4,5-trisphosphate receptor type 1 isoform X1 [K04958]
ITPR2 (108288162): inositol 1,4,5-trisphosphate receptor type 2 isoform X1 [K04959]
ITPR3 (108300031): inositol 1,4,5-trisphosphate receptor type 3 isoform X3 [K04960]
BPNT2 (108297621): Golgi-resident adenosine 3',5'-bisphosphate 3'-phosphatase isoform X1 [K15759; EC 3.1.3.7]
PRKCB (108308532): protein kinase C beta type isoform X1 [K19662; EC 2.7.11.13]
PRKCG (108282129): protein kinase C gamma type [K19663; EC 2.7.11.13]

The pathway described above: Phosphatidylinositol signaling system - Cebus imitator (Panamanian white-faced capuchin)
KEGG pathway cimi04070
Class: Environmental Information Processing > Signal transduction
